Terpenoid backbone biosynthesis in Campylobacter sp 10 1 50
Subsystem of AGORA2 Campylobacter sp 10 1 50, a genome-scale metabolic model of Campylobacter sp 10 1 50, version 2.01. It holds 12 reactions and 6 genes.

reaction | equation | compartment | EC | gene rule | PMID
1-deoxy-D-xylulose 5-phosphate synthase | Glyceraldehyde 3-phosphate + H+ + Pyruvate -> CO2 + 1-deoxy-D-xylulose 5-phosphate | cytosol | 4.1.3.37 | HMPREF1019_RS05180 | -
1-deoxy-D-xylulose reductoisomerase, reversible | 1-deoxy-D-xylulose 5-phosphate + H+ + NADPH <-> 2-C-methyl-D-erythritol 4-phosphate + NADP+ | cytosol | 1.1.1.267 | HMPREF1019_RS03345 | -
2-C-methyl-D-erythritol 4-phosphate cytidylyltransferase | 2-C-methyl-D-erythritol 4-phosphate + CTP + H+ -> 4-(cytidine 5-diphospho)-2-C-methyl-D-erythritol + Diphosphate | cytosol | 2.7.7.60 | HMPREF1019_RS04395 | -
4-(cytidine 5-diphospho)-2-C-methyl-D-erythritol kinase | 4-(cytidine 5-diphospho)-2-C-methyl-D-erythritol + ATP -> 2-phospho-4-(cytidine 5-diphospho)-2-C-methyl-D-erythritol + ADP + H+ | cytosol | 2.7.1.148 | HMPREF1019_RS02345 | -
2-C-methyl-D-erythritol 2,4-cyclodiphosphate synthase | 2-phospho-4-(cytidine 5-diphospho)-2-C-methyl-D-erythritol -> 2-C-methyl-D-erythritol 2,4-cyclodiphosphate + CMP | cytosol | 4.6.1.12 | HMPREF1019_RS04395 | -
2C-methyl-D-erythritol 2,4 cyclodiphosphate dehydratase | 2-C-methyl-D-erythritol 2,4-cyclodiphosphate + NADH -> 1-hydroxy-2-methyl-2-(E)-butenyl 4-diphosphate + H2O + NAD+ | cytosol | 1.17.7.1 | HMPREF1019_RS00150 | -
1-hydroxy-2-methyl-2-(E)-butenyl 4-diphosphate reductase (dmpp) | 1-hydroxy-2-methyl-2-(E)-butenyl 4-diphosphate + H+ + NADH -> Dimethylallyl diphosphate + H2O + NAD+ | cytosol | 1.17.1.2 | HMPREF1019_RS03550 | -
4-hydroxy-3-methylbut-2-enyl diphosphate reductase (NADP), reversible | 1-hydroxy-2-methyl-2-(E)-butenyl 4-diphosphate + H+ + NADPH <-> Dimethylallyl diphosphate + H2O + NADP+ | cytosol | 1.17.1.2 | HMPREF1019_RS03550 | -
1-hydroxy-2-methyl-2-(E)-butenyl 4-diphosphate reductase (ipdp) | 1-hydroxy-2-methyl-2-(E)-butenyl 4-diphosphate + H+ + NADH -> H2O + Isopentenyl diphosphate + NAD+ | cytosol | 1.17.1.2 | HMPREF1019_RS03550 | -
all-trans-Heptaprenyltransferase | all-trans-Heptaprenyl diphosphate + Isopentenyl diphosphate -> all-trans-Octaprenyl diphosphate + Diphosphate | cytosol | 2.5.1.90 | - | -
prenyl transferase | Farnesyl diphosphate + 4 Isopentenyl diphosphate -> all-trans-Heptaprenyl diphosphate + 4 Diphosphate | cytosol | 2.5.1.30 | - | -
isopentenyl-diphosphateNAD(P)+ oxidoreductase | 1-hydroxy-2-methyl-2-(E)-butenyl 4-diphosphate + H+ + NADPH -> H2O + Isopentenyl diphosphate + NADP+ | cytosol | 1.17.1.2 | HMPREF1019_RS03550 | -

Genes: HMPREF1019_RS02345, HMPREF1019_RS03550, HMPREF1019_RS03345, HMPREF1019_RS05180, HMPREF1019_RS00150, HMPREF1019_RS04395